Menaquinone biosynthesis in Bicyclus anynana

Class: Quinol/quinone metabolism. Proteins placed by automatic annotation (unreviewed entries).

Other members. Genes: LOC112052280 (A0A6J1NGY7)
